# Amino acid metabolism > aspartate group amino acid biosynthesis > aspartate-derived amino acids > methionine > salvage pathway > methylthioribose kinase (MTK)

Organism: Oryza sativa Japonica Group
Source: MapMan bin assignment (MapMan store resource 541)

Genes assigned to this bin (2):
- LOC107276080 (methylthioribose kinase 2-like)
- LOC4337347 (methylthioribose kinase 1-like)

Identifier: 4.2.2.6.4.2
Parent bin: Amino acid metabolism > aspartate group amino acid biosynthesis > aspartate-derived amino acids > methionine > salvage pathway
